Protein biosynthesis > translation initiation > mRNA loading > eIF-iso4F unwinding complex > component eIF-iso4E
Vanilla planifolia, MapMan bin assignment (PLAZA 5.0)

Identifier: 17.4.2.4.1
Parent bin: Protein biosynthesis > translation initiation > mRNA loading > eIF-iso4F unwinding complex

Genes assigned to this bin (1):
- HPP92_022495
